# Cell cycle organisation > mitosis and meiosis > meiotic recombination > meiotic crossover > class I interference-sensitive crossover pathway > SHOC1-PTD heterodimer > endonuclease component SHOC1/ZIP2

Organism: Secale cereale
Source: MapMan bin assignment (PLAZA 5.0)

Genes assigned to this bin (4):
- GWHGASIY017163
- GWHGASIY018896
- GWHGASIY019175
- GWHGASIY032383

Identifier: 13.3.5.5.1.4.2
Parent bin: Cell cycle organisation > mitosis and meiosis > meiotic recombination > meiotic crossover > class I interference-sensitive crossover pathway > SHOC1-PTD heterodimer
